Pathway: alpha-Linolenic acid metabolism - Streptomyces tanashiensis
KEGG pathway staa00592
Organism: Streptomyces tanashiensis (Prokaryotes > Bacteria > Actinomycetota > Streptomyces)
Projected from a reference pathway through KEGG orthologs, so not all of it need apply to this organism.
Class: Metabolism > Lipid metabolism

## Reactions
3-Oxo-OPC8-CoA => OPC6-CoA. OPC6-CoA + Acetyl-CoA <=> CoA + 3-Oxo-OPC8-CoA (R07891, EC 2.3.1.16). Catalysed by acetyl-CoA acyltransferase: LDH80_27685, LDH80_10135.
3-Oxo-OPC6-CoA => OPC4-CoA. OPC4-CoA + Acetyl-CoA <=> CoA + 3-Oxo-OPC6-CoA (R07895, EC 2.3.1.16). Catalysed by acetyl-CoA acyltransferase: LDH80_27685, LDH80_10135.
3-Oxo-OPC4-CoA => (+)-7-Isojasmonic acid CoA. (+)-7-Isojasmonic acid CoA + Acetyl-CoA <=> CoA + 3-Oxo-OPC4-CoA (R07899, EC 2.3.1.16). Catalysed by acetyl-CoA acyltransferase: LDH80_27685, LDH80_10135.
